Pathway: Renin secretion - Symphalangus syndactylus (siamang)
KEGG pathway ssyn04924
Organism: Symphalangus syndactylus (siamang) (Eukaryotes > Animals > Mammals > Primates)
Projected from a reference pathway through KEGG orthologs, so not all of it need apply to this organism.
Class: Organismal Systems > Endocrine system

Interactions and regulation (reference wiring, genes placed by orthology)
L-Adrenaline activates ADRB1/ADRB2/ADRB3.
ADRB1/ADRB2/ADRB3 activates GNAS/129474810 [GNAS].
GNAS/129474810 [GNAS] activates ADCY5/ADCY6.
ADCY5/ADCY6 activates 3',5'-Cyclic AMP.
3',5'-Cyclic AMP activates PRKACA/PRKACG/PRKACB.
PRKACA/PRKACG/PRKACB activates CREB1 and KCNMA1.
CREB1 induces expression of REN.
L-Noradrenaline activates ADRB1/ADRB2/ADRB3.
Prostaglandin E2 activates PTGER2/PTGER4.
PTGER2/PTGER4 activates GNAS/129474810 [GNAS].
Adenosine activates ADORA1.
ADORA1 activates GNAI2/GNAI1/GNAI3.
GNAI2/GNAI1/GNAI3 inhibits ADCY5/ADCY6.
ADCYAP1 activates ADCYAP1R1.
ADCYAP1R1 activates GNAS/129474810 [GNAS].
AQP1 indirectly activates PTGER2/PTGER4.
Calcium cation inhibits ADCY5/ADCY6.
EDN1/EDN3 activates EDNRA.
EDNRA activates GNAQ.
EDNRA inhibits KCNJ2.
GNAQ activates PLCB3 group (PLCB3, PLCB1, PLCB4, PLCB2).
PLCB3 group activates D-myo-Inositol 1,4,5-trisphosphate.
D-myo-Inositol 1,4,5-trisphosphate activates ITPR1/ITPR2/ITPR3.
AGTR1 activates Angiotensin II.
AGTR1 activates GNAQ.
Calcium cation activates PDE1B/PDE1A/PDE1C and CALM3 group (CALM3, CALM2, CALML6, CALML4, CALM1, CALML3, CALML5, 129463819 [CALM]).
CALM3 group activates PPP3CB group (PPP3CB, PPP3CC, PPP3CA, PPP3R1, PPP3R2).
Nitric oxide activates GUCY1A2 group (GUCY1A2, GUCY1A1, GUCY1B1, 129463770 [GUCY1B]).
GUCY1A2 group activates 3',5'-Cyclic GMP.
3',5'-Cyclic GMP inhibits PDE3A/PDE3B.
NPPA activates NPR1.
NPR1 activates 3',5'-Cyclic GMP.

Genes
129469664: peptidyl-dipeptidase A [K01283; EC 3.4.15.1]
ACE (129470104): peptidyl-dipeptidase A [K01283; EC 3.4.15.1]
CTSB (129487439): cathepsin B [K01363; EC 3.4.22.1]
REN (129458516): renin [K01380; EC 3.4.23.15]
CALM3 (129459508): (RefSeq) calmodulin-3 [K02183]
CALM2 (129461642): (RefSeq) calmodulin-2 isoform X1 [K02183]
129463819: calmodulin-like [K02183]
CALML6 (129472275): (RefSeq) calmodulin-like protein 6 isoform X1 [K02183]
CALML4 (129482345): (RefSeq) calmodulin-like protein 4 isoform X2 [K02183]
CALM1 (129487544): (RefSeq) calmodulin-1 [K02183]
CALML3 (129491721): (RefSeq) calmodulin-like protein 3 isoform X1 [K02183]
CALML5 (129492035): (RefSeq) calmodulin-like protein 5 [K02183]
ADRB1 (129465904): adrenergic receptor beta-1 [K04141]
ADRB2 (129486184): adrenergic receptor beta-2 [K04142]
ADRB3 (129491515): adrenergic receptor beta-3 [K04143]
AGTR1 (129466137): (RefSeq) type-1 angiotensin II receptor isoform X1 [K04166]
EDNRA (129481116): endothelin receptor type A [K04197]
PTGER2 (129487894): prostaglandin E receptor 2 [K04259]
PTGER4 (129464696): prostaglandin E receptor 4 [K04261]
ADORA1 (129458368): adenosine receptor A1 [K04265]
PRKACA (129460390): protein kinase A [K04345; EC 2.7.11.11]
PRKACG (129490466): protein kinase A [K04345; EC 2.7.11.11]
PRKACB (134733693): protein kinase A [K04345; EC 2.7.11.11]
PPP3CB (129481018): serine/threonine-protein phosphatase 2B catalytic subunit [K04348; EC 3.1.3.16]
PPP3CC (129491385): serine/threonine-protein phosphatase 2B catalytic subunit [K04348; EC 3.1.3.16]
PPP3CA (129492063): serine/threonine-protein phosphatase 2B catalytic subunit [K04348; EC 3.1.3.16]
ADCYAP1R1 (129490070): pituitary adenylate cyclase-activating polypeptide type I receptor [K04587]
GNAI2 (129481247): guanine nucleotide-binding protein G(i) subunit alpha [K04630]
GNAI1 (129484814): guanine nucleotide-binding protein G(i) subunit alpha [K04630]
GNAI3 (134733802): guanine nucleotide-binding protein G(i) subunit alpha [K04630]
GNAS (129474806): guanine nucleotide-binding protein G(s) subunit alpha [K04632]
129474810: guanine nucleotide-binding protein G(s) subunit alpha [K04632]
GNAQ (129479294): guanine nucleotide-binding protein G(q) subunit alpha [K04634]
129483539: voltage-dependent calcium channel L type alpha-1C [K04850]
CACNA1D (129479899): voltage-dependent calcium channel L type alpha-1D [K04851]
CACNA1F (129475606): voltage-dependent calcium channel L type alpha-1F [K04853]
CACNA1S (129458080): voltage-dependent calcium channel L type alpha-1S [K04857]
KCNMA1 (129480968): potassium large conductance calcium-activated channel subfamily M alpha member 1 [K04936]
ITPR1 (129471345): inositol 1,4,5-triphosphate receptor type 1 [K04958]
ITPR2 (129483233): inositol 1,4,5-triphosphate receptor type 2 [K04959]
ITPR3 (129473782): inositol 1,4,5-triphosphate receptor type 3 [K04960]
KCNJ2 (129462593): potassium inwardly-rectifying channel subfamily J member 2 [K04996]
CLCA1 (134734620): calcium-activated chloride channel regulator 1 [K05027]
CLCA2 (134733711): calcium-activated chloride channel regulator 2 [K05028]
CLCA4 (134733717): calcium-activated chloride channel regulator 3/4 [K05030]
134734811: calcium-activated chloride channel regulator 3/4 [K05030]
EDN3 (129474323): endothelin-3 [K05227]
ADCYAP1 (129459765): pituitary adenylate cyclase-activating polypeptide [K05262]
PLCB3 (129460108): (RefSeq) 1-phosphatidylinositol 4,5-bisphosphate phosphodiesterase beta-3 isoform X1 [K05858; EC 3.1.4.11]
PLCB1 (129474256): (RefSeq) 1-phosphatidylinositol 4,5-bisphosphate phosphodiesterase beta-1 isoform X1 [K05858; EC 3.1.4.11]
PLCB4 (129474865): (RefSeq) 1-phosphatidylinositol 4,5-bisphosphate phosphodiesterase beta-4 isoform X1 [K05858; EC 3.1.4.11]
PLCB2 (129482631): (RefSeq) 1-phosphatidylinositol 4,5-bisphosphate phosphodiesterase beta-2 isoform X1 [K05858; EC 3.1.4.11]
CREB1 (129488339): cyclic AMP-responsive element-binding protein 1 [K05870]
PPP3R1 (129462639): serine/threonine-protein phosphatase 2B regulatory subunit [K06268]
PPP3R2 (129479089): serine/threonine-protein phosphatase 2B regulatory subunit [K06268]
ADCY5 (129471707): adenylate cyclase 5 [K08045; EC 4.6.1.1]
ADCY6 (129491141): adenylate cyclase 6 [K08046; EC 4.6.1.1]
AGT (129458547): angiotensinogen [K09821]
AQP1 (129490074): aquaporin-1 [K09864]
GUCY1A2 (129479592): guanylate cyclase soluble subunit alpha [K12318; EC 4.6.1.2]
GUCY1A1 (129481167): guanylate cyclase soluble subunit alpha [K12318; EC 4.6.1.2]
129463770: guanylate cyclase soluble subunit beta [K12319; EC 4.6.1.2]
GUCY1B1 (129481168): guanylate cyclase soluble subunit beta [K12319; EC 4.6.1.2]
NPR1 (134734337): atrial natriuretic peptide receptor 1 [K12323; EC 4.6.1.2]
NPPA (129471864): natriuretic peptide A [K12334]
PDE3B (129484383): cGMP-inhibited 3',5'-cyclic phosphodiesterase B [K13296; EC 3.1.4.17]
PDE1B (129465357): calcium/calmodulin-dependent 3',5'-cyclic nucleotide phosphodiesterase [K13755; EC 3.1.4.17]
PDE1A (129488131): calcium/calmodulin-dependent 3',5'-cyclic nucleotide phosphodiesterase [K13755; EC 3.1.4.17]
PDE1C (129490068): calcium/calmodulin-dependent 3',5'-cyclic nucleotide phosphodiesterase [K13755; EC 3.1.4.17]
129459769: calcium release-activated calcium channel protein 1 [K16056]
EDN1 (129473439): endothelin-1 [K16366]
PDE3A (129483281): cGMP-inhibited 3',5'-cyclic phosphodiesterase A [K19021; EC 3.1.4.17]
PRKG2 (129492194): cGMP-dependent protein kinase 2 [K19477; EC 2.7.11.12]
